Organism: Spirodela polyrhiza
Source: MapMan bin assignment (MapMan store resource 545)

Polypeptide (7):
spipo25g0003800, spipo25g0003600, spipo18g0017900, spipo18g0018000, spipo25g0003900, spipo1g0052900, spipo4g0078400

MapMan bin: Phytohormone action > signalling peptides > CRP (cysteine-rich-peptide) category > STIG1-peptide activity
Identifier: 11.10.2.2
Parent bin: Phytohormone action > signalling peptides > CRP (cysteine-rich-peptide) category
Child terms with annotated genes: Phytohormone action > signalling peptides > CRP (cysteine-rich-peptide) category > STIG1-peptide activity > STIG1/GRI-precursor polypeptide (7)
